L-serine biosynthesis in Tsuneonella aeria

Class: Amino-acid biosynthesis. Proteins placed by automatic annotation (unreviewed entries).

Sub-pathway: L-serine from 3-phospho-D-glycerate
Step 1 of 3: phosphoglycerate dehydrogenase (EC 1.1.1.95); 2-oxoglutarate reductase (EC 1.1.1.399). Genes: GRI40_04840 (A0A6I4TAJ5)
  (2R)-3-phosphoglycerate + NAD(+) = 3-phosphooxypyruvate + NADH + H(+) [RHEA:12641]
  (R)-2-hydroxyglutarate + NAD(+) = 2-oxoglutarate + NADH + H(+) [RHEA:49612]
Step 2 of 3: phosphoserine transaminase (EC 2.6.1.52). Genes: GRI40_04845 (A0A6I4TEH8)
  O-phospho-L-serine + 2-oxoglutarate = 3-phosphooxypyruvate + L-glutamate [RHEA:14329]
Step 3 of 3: phosphoserine phosphatase (EC 3.1.3.3). Genes: serB (GRI40_02085, A0A6I4T8X0)
  O-phospho-D-serine + H2O = D-serine + phosphate [RHEA:24873]
  O-phospho-L-serine + H2O = L-serine + phosphate [RHEA:21208]
